Menaquinone biosynthesis in Bacillus cereus ATCC 14579

Class: Quinol/quinone metabolism. Proteins placed by automatic annotation (unreviewed entries).

Sub-pathway: menaquinol from 1,4-dihydroxy-2-naphthoate
Step 1 of 2: 1,4-dihydroxy-2-naphthoate polyprenyltransferase (EC 2.5.1.74). Genes: menA (BC_4857, Q816H5), menA (BC_3149, Q81BK6)
  an all-trans-polyprenyl diphosphate + 1,4-dihydroxy-2-naphthoate + H(+) = a 2-demethylmenaquinol + CO2 + diphosphate [RHEA:26478]

Not placed at a step:
Member: 2-succinyl-6-hydroxy-2,4-cyclohexadiene-1-carboxylate synthase (EC 4.2.99.20). Genes: menH (BC_4854, Q816H8)
  5-enolpyruvoyl-6-hydroxy-2-succinyl-cyclohex-3-ene-1-carboxylate = (1R,6R)-6-hydroxy-2-succinyl-cyclohexa-2,4-diene-1-carboxylate + pyruvate [RHEA:25597]
Member: 1,4-dihydroxy-2-naphthoyl-CoA synthase (EC 4.1.3.36). Genes: menB (BC_4853, Q816H9)
  2-succinylbenzoyl-CoA + H(+) = 1,4-dihydroxy-2-naphthoyl-CoA + H2O [RHEA:26562]
